Betaine biosynthesis via choline pathway in Spartinivicinus marinus

Class: Amine and polyamine biosynthesis. Proteins placed by automatic annotation (unreviewed entries).

Sub-pathway: betaine from betaine aldehyde
Step 1 of 1: betaine-aldehyde dehydrogenase (EC 1.2.1.8); choline dehydrogenase (EC 1.1.99.1). Genes: betA (H0A36_14620, A0A853I3P7)
  betaine aldehyde + NAD(+) + H2O = glycine betaine + NADH + 2 H(+) [RHEA:15305]
  choline + A = betaine aldehyde + AH2 [RHEA:17433]
Step 1 of 1: betaine-aldehyde dehydrogenase (EC 1.2.1.8). Genes: betB (H0A36_14625, A0A853HZV2)
  betaine aldehyde + NAD(+) + H2O = glycine betaine + NADH + 2 H(+) [RHEA:15305]
  betaine aldehyde + NADP(+) + H2O = glycine betaine + NADPH + 2 H(+) [RHEA:30067]

Not placed at a step:
Other members. Genes: betI (H0A36_05710, A0A853HYQ9)
